One subsystem of EMBL GEMs Acuticoccus yangtzensis JL1095, a genome-scale metabolic model of Acuticoccus yangtzensis JL1095: 5 reactions and 1 gene.
The model file names no subsystems; reactions are grouped by the subsystem or pathway that their identifiers have in BiGG, VMH, KEGG or MetaCyc, so a group may be only a fragment of its pathway.

1. Acetyl CoA C acyltransferase  decanoyl CoA, EC 2.3.1.16
   Acetyl-CoA + Decanoyl CoA <=> 3-Oxododecanoyl-CoA + CoA  (cytosol)

2. Acetyl CoA C acyltransferase  dodecanoyl CoA
   Acetyl-CoA + Dodecanoyl CoA n C120CoA <=> 3-Oxotetradecanoyl-CoA + CoA  (cytosol)

3. Acyl CoA dehydrogenase  2 methylbutnoyl CoA, EC 1.3.99.2
   O2 + 2 2-Methylbutanoyl-CoA => 2 H2O + 2 Trans-2-Methylbut-2-enoyl-CoA  (cytosol)
   Genes: WP_075221013.1

4. Acyl CoA dehydrogenase  decanoyl CoA, EC 1.1.1, 1.3.99.3
   NAD+ + Decanoyl CoA <=> Trans-Dec-2-enoyl-CoA + H+ + NADH  (cytosol)
   Genes: WP_075221013.1

5. Acyl CoA dehydrogenase  dodecanoyl CoA
   NAD+ + Dodecanoyl CoA n C120CoA <=> H+ + NADH + Trans Dodec 2 enoyl CoA  (cytosol)
   Genes: WP_075221013.1

Subsystem: Lipids